# Phenylalanine metabolism - Thiocystis violascens
KEGG pathway tvi00360
Organism: Thiocystis violascens (Prokaryotes > Bacteria > other Gammaproteobacteria > Thiocystis)
Projected from a reference pathway through KEGG orthologs, so not all of it need apply to this organism.
Class: Metabolism > Amino acid metabolism

## Reactions
  trans-Cinnamate => cis-3-(3-Carboxyethenyl)-3,5-cyclohexadiene-1,2-diol. trans-Cinnamate + Oxygen + NADH + H+ <=> cis-3-(3-Carboxyethenyl)-3,5-cyclohexadiene-1,2-diol + NAD+ (R06783, EC 1.14.12.19). Catalysed by 3-phenylpropionate/trans-cinnamate dioxygenase ferredoxin component: Thivi_0845.
  4-Hydroxy-2-oxopentanoate => Acetaldehyde. Acetaldehyde + Pyruvate <=> 4-Hydroxy-2-oxopentanoate (R00750, EC 4.1.3.39). Catalysed by 4-hydroxy 2-oxovalerate aldolase: Thivi_0520.
  Phenylacetic acid => Phenylacetyl-CoA. ATP + Phenylacetic acid + CoA <=> AMP + Diphosphate + Phenylacetyl-CoA (R02539, EC 6.2.1.30). Catalysed by phenylacetate-CoA ligase: Thivi_2394, Thivi_2396.
  Phenylpropanoate => cis-3-(Carboxy-ethyl)-3,5-cyclo-hexadiene-1,2-diol. Phenylpropanoate + Oxygen + NADH + H+ <=> cis-3-(Carboxy-ethyl)-3,5-cyclo-hexadiene-1,2-diol + NAD+ (R06782, EC 1.14.12.19). Catalysed by 3-phenylpropionate/trans-cinnamate dioxygenase ferredoxin component: Thivi_0845.
  Phenylacetyl-CoA => Phenylacetic acid. Phenylacetyl-CoA + H2O <=> Phenylacetic acid + CoA (R09840, EC 3.1.2.-). Catalysed by acyl-CoA thioesterase: Thivi_2827.
  Phenylpyruvate <=> L-Phenylalanine. L-Phenylalanine + 2-Oxoglutarate <=> Phenylpyruvate + L-Glutamate (R00694, EC 2.6.1.1, 2.6.1.9). Catalysed by aspartate aminotransferase: Thivi_2619; histidinol-phosphate aminotransferase: Thivi_2124, Thivi_3225.
  L-Phenylalanine => 2-Phenylacetamide. L-Phenylalanine + Oxygen <=> 2-Phenylacetamide + CO2 (R00698, EC 1.11.1.21). Catalysed by catalase-peroxidase: Thivi_1729, Thivi_4494.
